MapMan bin: Polyamine metabolism > putrescine biosynthesis
Species: Vanilla planifolia
Database: MapMan bin assignment (PLAZA 5.0)
Identifier: 8.1
Parent bin: Polyamine metabolism
Child terms with annotated genes: Polyamine metabolism > putrescine biosynthesis > plastidial/nuclear pathway (5)

Polyamine metabolism > putrescine biosynthesis > plastidial/nuclear pathway (5):
HPP92_019130 HPP92_019140 HPP92_020655 HPP92_020656 HPP92_023068
